One subsystem of AGORA2 Kluyvera intermedia FOSA7093, a genome-scale metabolic model of Kluyvera intermedia FOSA7093, version 2.01: 26 reactions and 25 genes.
Reactions are grouped by the subsystem they have in other AGORA2 strains.

reaction | equation | compartment | EC | gene rule | PMID
2-Hydroxy-3-keto-5-methylthiopentenyl-1-phosphate isomerase | 2-Hydroxy-3-keto-5-methylthiopentenyl-1-phosphate -> 2,3-diketo-5-methylthio-1-phosphopentane | cytoplasm | 5.3.2.5 | AB182_RS18020 | -
Acireductone Synthase (Homo Sapiens) | 2,3-diketo-5-methylthio-1-phosphopentane + H2O -> 1,2-Dihydroxy-5-(Methylthio)Pent-1-En-3-One + H+ + phosphate | cytoplasm | - | AB182_RS18020 | -
Acireductone Dixoygenase 1 (Homo Sapiens) | 1,2-Dihydroxy-5-(Methylthio)Pent-1-En-3-One + O2 -> 2-keto-4-methylthiobutyrate + Formate + H+ | cytoplasm | - | AB182_RS18025 | -
2-keto-4-methylthiobutyrate transamination | 2-keto-4-methylthiobutyrate + L-glutamate -> 2-Oxoglutarate + L-methionine | cytoplasm | 2.6.1.5, 2.6.1.57 | AB182_RS18010 | -
Methionine Adenosyltransferase | ATP + H2O + L-methionine -> S-Adenosyl-L-methionine + phosphate + Diphosphate | cytoplasm | 2.5.1.6 | AB182_RS03685 | -
Methyltransferase | 5 Methyltetrahydropteroyltri L glutamate + S-Adenosyl-L-homocysteine + H+ <-> S-Adenosyl-L-methionine + Tetrahydropteroyltri L glutamate | cytoplasm | 2.1.1.- | AB182_RS24045 or AB182_RS10810 | -
homocysteine S-methyltransferase | S-Adenosyl-L-methionine + L-homocysteine -> S-Adenosyl-L-homocysteine + H+ + L-methionine | cytoplasm | 2.1.1.10 | AB182_RS20165 | -
S-adenosylhomocysteine nucleosidase reversible | S-Adenosyl-L-homocysteine + H2O <-> Adenine + S-Ribosyl-L-homocysteine | cytoplasm | 3.2.2.9 | AB182_RS20945 and AB182_RS20945 | -
S-ribosylhomocysteine cleavage enzyme | S-Ribosyl-L-homocysteine -> 4,5-dihydroxy-2,3-pentanedione + L-homocysteine | cytoplasm | 4.4.1.21 | AB182_RS05000 or AB182_RS28770 | -
Cystathionine Beta-Synthase | L-homocysteine + L-serine -> L-cystathionine + H2O | cytoplasm | 4.2.1.22 | AB182_RS04170 | -
Cystathionine G-Lyase | L-cystathionine + H2O -> 2-Oxobutanoate + L-cysteine + Ammonium | cytoplasm | 4.4.1.1 | AB182_RS04165 | -
O-succinylhomoserine lyase (elimination), reversible | H2O + O-Succinyl-L-homoserine <-> 2-Oxobutanoate + H+ + Ammonium + Succinate | cytoplasm | 4.2.99.9 | AB182_RS24495 | -
O-succinylhomoserine lyase reversible | L-cysteine + O-Succinyl-L-homoserine <-> L-cystathionine + H+ + Succinate | cytoplasm | 4.2.99.9 | AB182_RS24495 | -
cystathionine b-lyase | L-cystathionine + H2O -> L-homocysteine + Ammonium + Pyruvate | cytoplasm | 4.4.1.8 | AB182_RS29310 | -
Homocysteine Methyltransferase | L-homocysteine + S-Methyl-L-methionine -> H+ + 2 L-methionine | cytoplasm | 2.1.1.10 | AB182_RS20165 | -
L-methionine-S-oxide reductase, reversible | L-Methionine Sulfoxide + Reduced thioredoxin <-> H2O + L-methionine + Oxidized thioredoxin | cytoplasm | 1.8.4.13, 1.8.4.14 | AB182_RS22605 | -
5-MethyltetrahydrofolateL-homocysteine S-methyltransferase | 5-Methyltetrahydrofolate + L-homocysteine <-> H+ + L-methionine + 5,6,7,8-Tetrahydrofolate | cytoplasm | 2.1.1.13 | AB182_RS23625 | -
cysteine synthase (Thiosulfate) | O-Acetyl-L-serine + Reduced thioredoxin + thiosulfate(2-) <-> Acetate + L-cysteine + H+ + Sulfite + Oxidized thioredoxin | cytoplasm | 2.5.1.47 | AB182_RS06325 | -
Cysteine Desulfhydrase | L-cysteine + H2O -> Hydrogen sulfide + Ammonium + Pyruvate | cytoplasm | 4.4.1.1 | AB182_RS04165 or AB182_RS29310 | -
cysteine synthase | O-Acetyl-L-serine + Hydrogen sulfide -> Acetate + L-cysteine + H+ | cytoplasm | 2.5.1.47 | AB182_RS06325 or AB182_RS19700 or AB182_RS06300 | -
O-Acetyl-L-homoserine succinate-lyase (adding cysteine) | O-Acetyl-L-homoserine + L-cysteine -> Acetate + L-cystathionine + H+ | cytoplasm | 2.5.1.48 | AB182_RS24495 | -
5 methyltetrahydropteroyltriglutamate homocysteine S methyltransferase | 5 Methyltetrahydropteroyltri L glutamate + L-homocysteine -> L-methionine + Tetrahydropteroyltri L glutamate | cytoplasm | 2.1.1.14 | AB182_RS24045 or AB182_RS10810 | -
homoserine O-succinyltransferase | L-homoserine + Succinyl-CoA -> CoA + O-Succinyl-L-homoserine | cytoplasm | 2.3.1.46 | AB182_RS23655 | -
RE3009C | Phosphoadenosine phosphosulfate + Reduced thioredoxin -> 2 H+ + adenosine 3,5-bismonophosphate(4-) + Sulfite + Oxidized thioredoxin | cytoplasm | - | unknown gene and AB182_RS04555 | -
Serine acetyltransferase (EC 2.3.1.30) | Acetyl-CoA + L-serine -> O-Acetyl-L-serine + CoA | cytoplasm | 2.3.1.30 | AB182_RS26160 | -
L-Serine Ammonia-Lyase Ec:4.3.1.17 | L-serine -> Ammonium + Pyruvate | cytoplasm | 4.3.1.17 | (AB182_RS15370 or AB182_RS04430 or AB182_RS23615) and (AB182_RS15370 or AB182_RS04430 or AB182_RS23615) | -

Genes: AB182_RS24045, AB182_RS10810, AB182_RS20945, AB182_RS04165, AB182_RS29310, AB182_RS06325, AB182_RS19700, AB182_RS06300, AB182_RS04170, AB182_RS18025, AB182_RS18020, AB182_RS20165, AB182_RS23655, AB182_RS03685, AB182_RS24495, AB182_RS22605, AB182_RS23625, AB182_RS04555, AB182_RS05000, AB182_RS28770, AB182_RS26160, AB182_RS18010, AB182_RS15370, AB182_RS04430, AB182_RS23615

Subsystem: Methionine and cysteine metabolism